Type IVB secretion/DNA transfer system in Curtobacterium flaccumfaciens pv. flaccumfaciens BRIP 70614

Genome GCF_017909455.1 (Actinomycetota); 1 of 7 orthologous groups present.

- DotG, Type IVB secretion/DNA transfer system protein DotG/IcmE, contains pentapeptide repeats (COG1357): JG550_RS01635 (WP_111024920.1, 221 aa), JG550_RS07770 (WP_244993470.1, 191 aa), JG550_RS08780 (WP_209132232.1, 288 aa)
Not found in this genome: DotC (COG6034), DotD (COG6035), DotE (COG6036), DotF (COG6037), DotH (COG6038), DotN (COG6039)
